Protein lipoylation via endogenous pathway in Actinocrinis puniceicyclus

Class: Protein modification. Proteins placed by automatic annotation (unreviewed entries).

Sub-pathway: protein N(6)-(lipoyl)lysine from octanoyl-[acyl-carrier-protein]
Step 1 of 2: lipoyl(octanoyl) transferase (EC 2.3.1.181). Genes: lipB (KGA66_11050, A0A8J7WPM1)
  octanoyl-[ACP] + L-lysyl-[protein] = N(6)-octanoyl-L-lysyl-[protein] + holo-[ACP] + H(+) [RHEA:17665]
Step 2 of 2: lipoyl synthase (EC 2.8.1.8). Genes: lipA (KGA66_11055, A0A8J7WLQ1)
  [[Fe-S] cluster scaffold protein carrying a second [4Fe-4S](2+) cluster] + N(6)-octanoyl-L-lysyl-[protein] + 2 oxidized [2Fe-2S]-[ferredoxin] + 2 S-adenosyl-L-methionine + 4 H(+) = [[Fe-S] cluster scaffold protein] + N(6)-[(R)-dihydrolipoyl]-L-lysyl-[protein] + 4 Fe(3+) + 2 hydrogen sulfide + 2 5'-deoxyadenosine + 2 L-methionine + 2 reduced [2Fe-2S]-[ferredoxin] [RHEA:16585]
